Phosphatidylglycerol biosynthesis in Oceanomicrobium pacificus

Class: Phospholipid metabolism. Proteins placed by automatic annotation (unreviewed entries).

Sub-pathway: phosphatidylglycerol from CDP-diacylglycerol
Step 2 of 2: phosphatidylglycerophosphatase (EC 3.1.3.27). Genes: GSH16_09930 (A0A6B0TW29)
  a 1,2-diacyl-sn-glycero-3-phospho-(1'-sn-glycero-3'-phosphate) + H2O = a 1,2-diacyl-sn-glycero-3-phospho-(1'-sn-glycerol) + phosphate [RHEA:33751]
